EMBL GEMs Chitinophaga eiseniae DSM 22224: Transport
Organism: Chitinophaga eiseniae DSM 22224
64 reactions and 33 genes.
The model file names no subsystems; reactions are grouped by the subsystem or pathway that their identifiers have in BiGG, VMH, KEGG or MetaCyc, so a group may be only a fragment of its pathway.

- H+ [extracellular space] + 2-Phosphoglycolate [extracellular space] ⇌ 2-Phosphoglycolate [cytosol] + H+ [cytosol]. 2 Phosphoglycolate transport inout via proton symport, no gene assigned.
- 5-Methylthio-D-ribose [extracellular space] + H+ [extracellular space] ⇌ 5-Methylthio-D-ribose [cytosol] + H+ [cytosol]. 5 Methylthio D ribose transport inout via proton symport, no gene assigned.
- L Arabinitol [extracellular space] ⇌ L Arabinitol [cytosol]. L arabinitol transport via passive diffusion, no gene assigned.
- Adenosine [extracellular space] + H+ [extracellular space] → Adenosine [cytosol] + H+ [cytosol]. Adenosine transport in via proton symport, encoded by WP_078668590.1.
- Putrescine [cytosol] + Agmatine [periplasm] ⇌ Agmatine [cytosol] + Putrescine [periplasm]. Agmatine/putrescine antiporter (periplasm), encoded by WP_078667678.1.
- L-Arabinose [extracellular space] + H+ [extracellular space] ⇌ L-Arabinose [cytosol] + H+ [cytosol]. L-arabinose transport via proton symport, encoded by WP_078667488.1 or WP_078668408.1.
- L-Aspartate [extracellular space] + H+ [extracellular space] ⇌ L-Aspartate [cytosol] + H+ [cytosol]. L aspartate reversible transport via proton symport, encoded by WP_078667009.1.
- ATP [cytosol] + Calcium [cytosol] + H2O [cytosol] → ADP [cytosol] + H+ [cytosol] + Phosphate [cytosol] + Calcium [extracellular space]. Calcium efflux  via ABC system (EC 3.6.3, 3.6.3.8), encoded by WP_078667698.1.
- Calcium [cytosol] + H+ [extracellular space] ⇌ H+ [cytosol] + Calcium [extracellular space]. Calcium transport inout via proton antiporter, encoded by WP_078668968.1.
- ATP [cytosol] + Cadmium [cytosol] + H2O [cytosol] → ADP [cytosol] + H+ [cytosol] + Phosphate [cytosol] + Cadmium [extracellular space]. Cadmium transport out via ABC system (EC 3.6.3.46), encoded by WP_078671261.1.
- Cadmium [cytosol] + H+ [extracellular space] + Potassium [extracellular space] → H+ [cytosol] + Potassium [cytosol] + Cadmium [extracellular space]. Cadminum transport out via antiport, encoded by WP_078673045.1.
- Citrate [extracellular space] + H+ [extracellular space] + Nickel [extracellular space] → Citrate [cytosol] + H+ [cytosol] + Nickel [cytosol]. Citrate transport in via Ni complex, no gene assigned.
- Co2+ [cytosol] ⇌ Co2+ [extracellular space]. Cobalt (Co+2) transport via diffusion (extracellular to cytoplasm), encoded by WP_078669679.1.
- ATP [cytosol] + Cu2+ [cytosol] + H2O [cytosol] → ADP [cytosol] + H+ [cytosol] + Phosphate [cytosol] + Cu2+ [extracellular space]. Copper export via ATPase (EC 3.6.3.4), encoded by WP_078671490.1 or WP_078672439.1.
- Cytidine [extracellular space] + H+ [extracellular space] → Cytidine [cytosol] + H+ [cytosol]. Cytidine transport in via proton symport, encoded by WP_078668590.1.
- H+ [extracellular space] + Diacetyl [cytosol] → H+ [cytosol] + Diacetyl [extracellular space]. Diacetyl transport out via proton antiport, no gene assigned.
- ATP [cytosol] + H2O [cytosol] + Fe2+ [extracellular space] → ADP [cytosol] + Fe2+ [cytosol] + H+ [cytosol] + Phosphate [cytosol]. Iron (II) transport via ABC system, encoded by WP_078669715.1 or (WP_078669684.1 and WP_078669715.1).
- Fumarate [extracellular space] + H+ [extracellular space] ⇌ Fumarate [cytosol] + H+ [cytosol]. Fumarate reversible transport via symport, encoded by WP_078667009.1 or WP_078669788.1.
- D-Galactose [extracellular space] + H+ [extracellular space] → D-Galactose [cytosol] + H+ [cytosol]. D galactose transport in via proton symport, encoded by WP_078668408.1 or WP_078670193.1 or WP_078672190.1.
- D-Galacturonate [extracellular space] + H+ [extracellular space] ⇌ D-Galacturonate [cytosol] + H+ [cytosol]. D-galacturonate transport via proton symport, reversible, encoded by WP_078668733.1.
- H+ [extracellular space] + D Gluconate [extracellular space] → H+ [cytosol] + D Gluconate [cytosol]. D gluconate transport via proton symport, encoded by WP_078668162.1.
- D-Gluconate [extracellular space] + H+ [extracellular space] ⇌ D-Gluconate [cytosol] + H+ [cytosol]. D-gluconate transport via proton symport, reversible, encoded by WP_078668875.1.
- D-Glucuronate [extracellular space] + H+ [extracellular space] ⇌ D-Glucuronate [cytosol] + H+ [cytosol]. D-glucuronate transport via proton symport, reversible, encoded by WP_078668733.1.
- ATP [cytosol] + H2O [cytosol] + Beta-1,3/1,4-glucan (Barley, n=6, Glc beta1->3,4 Glc) [extracellular space] → ADP [cytosol] + H+ [cytosol] + Phosphate [cytosol] + Beta-1,3/1,4-glucan (Barley, n=6, Glc beta1->3,4 Glc) [cytosol]. Glucan transport via ATP transporter, no gene assigned.
- ATP [cytosol] + H2O [cytosol] + Beta-1,3/1,4-glucan (Barley, n=4, Glc beta1->3,4 Glc) [extracellular space] → ADP [cytosol] + H+ [cytosol] + Phosphate [cytosol] + Beta-1,3/1,4-glucan (Barley, n=4, Glc beta1->3,4 Glc) [cytosol]. Glucan transport via ATP transporter, no gene assigned.
- L-Glutamate [extracellular space] + H+ [extracellular space] ⇌ L-Glutamate [cytosol] + H+ [cytosol]. L glutamate transport via proton symport  reversible, encoded by WP_078667009.1.
- L-Glutamate [extracellular space] + Sodium [extracellular space] → L-Glutamate [cytosol] + Sodium [cytosol]. Na+/glutamate symport, encoded by WP_078667009.1.
- Glycerol [extracellular space] → Glycerol [cytosol]. Glycerol transport via uniport (facilitated diffusion), encoded by WP_078667042.1.
- H+ [periplasm] + Hexadecanoate (n-C16:0) [periplasm] → H+ [cytosol] + Hexadecanoate (n-C16:0) [cytosol]. Hexadecanoate transport via proton symport, encoded by WP_078668893.1.
- H+ [extracellular space] + L-Histidine [extracellular space] ⇌ H+ [cytosol] + L-Histidine [cytosol]. L histidine reversible transport via proton symport, encoded by WP_078667678.1.
- Indole 3 acetaldehyde [cytosol] ⇌ Indole 3 acetaldehyde [extracellular space]. Indoleacetaldehyde transport  extracellular, no gene assigned.
- H+ [extracellular space] + Myo-Inositol [extracellular space] ⇌ H+ [cytosol] + Myo-Inositol [cytosol]. Inositol transport in via proton symport, no gene assigned.
- Potassium [extracellular space] → Potassium [cytosol]. Potassium transport via uniport (facilitated diffusion), encoded by WP_078672534.1.
- Phosphoenolpyruvate [cytosol] + Lactose [extracellular space] → Pyruvate [cytosol] + Lactose-6-phosphate [cytosol]. Lactose transport via PEP:Pyr PTS, no gene assigned.
- ATP [cytosol] + H2O [cytosol] + Laminaribiose [extracellular space] → ADP [cytosol] + H+ [cytosol] + Phosphate [cytosol] + Laminaribiose [cytosol]. Laminoribiose transport via ABC-transporter, no gene assigned.
- L-Lysine [cytosol] + H+ [extracellular space] → H+ [cytosol] + L-Lysine [extracellular space]. L lysine transport out via proton antiport reversible, encoded by WP_078672293.1.
- H+ [extracellular space] + L-Malate [extracellular space] ⇌ H+ [cytosol] + L-Malate [cytosol]. L malate reversible transport via proton symport, encoded by WP_078667009.1 or WP_078669788.1.
- ATP [cytosol] + H2O [cytosol] + Maltoheptaose [extracellular space] → ADP [cytosol] + H+ [cytosol] + Maltoheptaose [cytosol] + Phosphate [cytosol]. MALTHPabc, no gene assigned.
- ATP [cytosol] + H2O [cytosol] + Mannotetraose [extracellular space] → ADP [cytosol] + H+ [cytosol] + Phosphate [cytosol] + Mannotetraose [cytosol]. Mannotetraose transport via ABC transporter, no gene assigned.
- ATP [cytosol] + H2O [cytosol] + Magnesium [extracellular space] → ADP [cytosol] + H+ [cytosol] + Magnesium [cytosol] + Phosphate [cytosol]. Magnesium transport via ABC system (EC 3.6.3.2), encoded by WP_078668326.1.
- Magnesium [extracellular space] → Magnesium [cytosol]. Magnesium transport in/out via permease (no H+), encoded by WP_078669679.1 or WP_078672001.1.
- H+ [extracellular space] + Mn2+ [extracellular space] → H+ [cytosol] + Mn2+ [cytosol]. Manganese transport in via proton symport, encoded by WP_078670457.1 or WP_078670800.1 or WP_078671877.1.
- Sodium [cytosol] + 2 H+ [extracellular space] → 2 H+ [cytosol] + Sodium [extracellular space]. Sodium proton antiporter (H:NA is 2), encoded by WP_078667918.1 or WP_078671767.1.
- H+ [periplasm] + Undecaprenyl diphosphate galactose-rhamnose-mannose-abequose-acetyl [cytosol] → H+ [cytosol] + Undecaprenyl diphosphate galactose-rhamnose-mannose-abequose-acetyl [periplasm]. O-antigen unit (O5) translocase, no gene assigned.
- Undecaprenyl diphosphate galactose-rhamnose-mannose-abequose-acetyl [periplasm] → Undecaprenyl diphosphate galactose-rhamnose-mannose-abequose-acetyl [extracellular space]. O-antigen unit (O5) translocase, no gene assigned.
- H+ [periplasm] + Octadecanoate (n-C18:0) [periplasm] → H+ [cytosol] + Octadecanoate (n-C18:0) [cytosol]. Octadecanoate transport via proton symport, no gene assigned.
- H+ [periplasm] + Octadecenoate (n-C18:1) [periplasm] → H+ [cytosol] + Octadecenoate (n-C18:1) [cytosol]. Octadecenoate transport via proton symport, no gene assigned.
- Phthiocerol dimycocerosate A (Mtb) [cytosol] → Phthiocerol dimycocerosate A (Mtb) [extracellular space]. Pdima translocase, no gene assigned.
- H+ [extracellular space] + L-Phenylalanine [extracellular space] ⇌ H+ [cytosol] + L-Phenylalanine [cytosol]. L phenylalanine reversible transport via proton symport, encoded by WP_078667678.1.
- H2O [cytosol] + Sodium [cytosol] + Diphosphate [cytosol] → H+ [cytosol] + 2 Phosphate [cytosol] + Sodium [extracellular space]. Inorganic diphosphatase (sodium translocation), encoded by WP_078667915.1.
- H+ [extracellular space] + Raffinose [extracellular space] → H+ [cytosol] + Raffinose [cytosol]. Raffinose transport in via proton symport, no gene assigned.
- H+ [extracellular space] + Sulfate [extracellular space] → H+ [cytosol] + Sulfate [cytosol]. Sulfate transport in via proton symport, encoded by WP_078673390.1.
- Sulfur [extracellular space] ⇌ Sulfur [cytosol]. Sulfur diffusion, spontaneous (no gene).
- H+ [extracellular space] + Thymidine [extracellular space] → H+ [cytosol] + Thymidine [cytosol]. Thymidine transport in via proton symport, encoded by WP_078668590.1.
- H+ [extracellular space] + Thymine [extracellular space] ⇌ H+ [cytosol] + Thymine [cytosol]. Thymine transport inout via proton symport, no gene assigned.
- H+ [extracellular space] + L-Tryptophan [extracellular space] ⇌ H+ [cytosol] + L-Tryptophan [cytosol]. L tryptophan reversible transport via proton symport, encoded by WP_078667678.1.
- H+ [extracellular space] + L-Tyrosine [extracellular space] ⇌ H+ [cytosol] + L-Tyrosine [cytosol]. L tyrosine reversible transport via proton symport, encoded by WP_078667678.1.
- H+ [extracellular space] + Urate [extracellular space] ⇌ H+ [cytosol] + Urate [cytosol]. Urate permease, no gene assigned.
- ATP [cytosol] + H2O [cytosol] + Xylotriose [extracellular space] → ADP [cytosol] + H+ [cytosol] + Phosphate [cytosol] + Xylotriose [cytosol]. Xylotriose ABC transport, no gene assigned.
- ATP [cytosol] + H2O [cytosol] + Xylan (4 backbone units, 1 glcur side chain) [extracellular space] → ADP [cytosol] + H+ [cytosol] + Phosphate [cytosol] + Xylan (4 backbone units, 1 glcur side chain) [cytosol]. Oligo-xylan ABC transport, no gene assigned.
- ATP [cytosol] + H2O [cytosol] + Xylobiose [extracellular space] → ADP [cytosol] + H+ [cytosol] + Phosphate [cytosol] + Xylobiose [cytosol]. Xylobiose ABC transport, no gene assigned.
- H+ [extracellular space] + D-Xylose [extracellular space] → H+ [cytosol] + D-Xylose [cytosol]. D-xylose transport in via proton symport, encoded by WP_078668408.1.
- Citrate [extracellular space] + H+ [extracellular space] + Zinc [extracellular space] → Citrate [cytosol] + H+ [cytosol] + Zinc [cytosol]. Citrate transport in via Zn complex, no gene assigned.
- Zinc [cytosol] + H+ [extracellular space] + Potassium [extracellular space] → H+ [cytosol] + Potassium [cytosol] + Zinc [extracellular space]. Zinc transport out via antiport, encoded by WP_078673045.1.